Tricarboxylic acid cycle in Microbispora cellulosiformans

Class: Carbohydrate metabolism. Proteins placed by automatic annotation (unreviewed entries).

Sub-pathway: (S)-malate from fumarate
Step 1 of 1: fumarate hydratase (EC 4.2.1.2). Genes: fumC (F5972_28600, A0A5J5JUZ6)
  (S)-malate = fumarate + H2O [RHEA:12460]

Sub-pathway: isocitrate from oxaloacetate
Step 1 of 2: citrate synthase (unknown stereospecificity) (EC 2.3.3.16); citrate (Si)-synthase (EC 2.3.3.1). Genes: F5972_02565 (A0A5J5KAJ9)
  oxaloacetate + acetyl-CoA + H2O = citrate + CoA + H(+) [RHEA:16845]
Step 2 of 2: aconitate hydratase (EC 4.2.1.3). Genes: F5972_06095 (A0A5J5K9I5)
  citrate = D-threo-isocitrate [RHEA:10336]

Sub-pathway: succinyl-CoA from 2-oxoglutarate (dehydrogenase route)
Step 1 of 1: dihydrolipoyllysine-residue succinyltransferase (EC 2.3.1.61); oxoglutarate dehydrogenase (succinyl-transferring) (EC 1.2.4.2). Genes: F5972_34705 (A0A5J5JS30)
  N(6)-[(R)-dihydrolipoyl]-L-lysyl-[protein] + succinyl-CoA = N(6)-[(R)-S(8)-succinyldihydrolipoyl]-L-lysyl-[protein] + CoA [RHEA:15213]
  N(6)-[(R)-lipoyl]-L-lysyl-[protein] + 2-oxoglutarate + H(+) = N(6)-[(R)-S(8)-succinyldihydrolipoyl]-L-lysyl-[protein] + CO2 [RHEA:12188]

Sub-pathway: succinate from succinyl-CoA (ligase route)
Step 1 of 1: succinate--CoA ligase (ADP-forming) (EC 6.2.1.5); succinate--CoA ligase (GDP-forming) (EC 6.2.1.4). Genes: sucC (F5972_02630, A0A5J5KA05), sucD (F5972_02625, A0A5J5KA60)
  succinate + ATP + CoA = succinyl-CoA + ADP + phosphate [RHEA:17661]
  GTP + succinate + CoA = succinyl-CoA + GDP + phosphate [RHEA:22120]

Not placed at a step:
Other members. Genes: F5972_03435 (A0A5J5KA21)
